phycoerythrobilin biosynthesis I in Undaria pinnatifida
Subsystem of phaeogem Undaria pinnatifida, a genome-scale metabolic model of Undaria pinnatifida. It holds 4 reactions and 3 genes.

reaction | equation | compartment | EC | gene rule | PMID
RXN-17523 | protoheme + 3 dioxygen + 6 a reduced ferredoxin [iron-sulfur] cluster + 8 H+ -> (Z,Z)-biliverdin-IX α + Fe2+ + carbon monoxide + 6 an oxidized ferredoxin [iron-sulfur] cluster + 3 H2O | cytosol | - | UNPIN0299CG0090 | -
15,16-dihydrobiliverdin:ferredoxin oxidoreductase | 2 H+ + (Z,Z)-biliverdin-IX α + 2 a reduced ferredoxin [iron-sulfur] cluster -> 15,16-dihydrobiliverdin + 2 an oxidized ferredoxin [iron-sulfur] cluster | cytosol | - | UNPIN0362CG0030 | -
(3Z)-phycoerythrobilin:ferredoxin oxidoreductase | 15,16-dihydrobiliverdin + 2 a reduced ferredoxin [iron-sulfur] cluster + 2 H+ -> (3Z)-phycoerythrobilin + 2 an oxidized ferredoxin [iron-sulfur] cluster | cytosol | - | UNPIN0379CG0030 | -
RXN-15985 | (3Z)-phycoerythrobilin -> (3E)-phycoerythrobilin | cytosol | - | - | -

Genes: UNPIN0362CG0030, UNPIN0379CG0030, UNPIN0299CG0090